EMBL GEMs Pelomonas puraquae CCUG 52769: Glycerophospholipid metabolism
Organism: Pelomonas puraquae CCUG 52769
140 reactions and 25 genes.
The model file names no subsystems; reactions are grouped by the subsystem or pathway that their identifiers have in BiGG, VMH, KEGG or MetaCyc, so a group may be only a fragment of its pathway.

reaction | equation | compartment | EC | gene rule | PMID
ACPPAT120: Acyl-(acyl carrier protein):phosphate acyltransferase (C12:0) | Dodecanoyl-ACP (n-C12:0ACP) + H+ + Phosphate → Acyl carrier protein + Dodecanoly-phosphate (n-C12:0) | cytosol | - | WP_088483626.1 or (WP_056204266.1 and WP_088483626.1) | -
APG3PAT120: Acyl-phosphate:glycerol-3-phosphate acyltransferase (C12:0) | Dodecanoly-phosphate (n-C12:0) + Glycerol 3-phosphate → 1-dodecanoyl-sn-glycerol 3-phosphate + H+ + Phosphate | cytosol | - | WP_088483931.1 | -
AGPAT120: 1-tetradecanoyl-sn-glycerol 3-phosphate O-acyltransferase (n-C12:0) | 1-dodecanoyl-sn-glycerol 3-phosphate + Dodecanoyl-ACP (n-C12:0ACP) → Acyl carrier protein + 1,2-didodecanoyl-sn-glycerol 3-phosphate | cytosol | 2.3.1.51 | WP_088486124.1 | -
DASYN120: CDP-diacylglycerol synthetase (n-C12:0) | CTP + H+ + 1,2-didodecanoyl-sn-glycerol 3-phosphate → CDP-1,2-didodecanoylglycerol + Diphosphate | cytosol | 2.7.7.41 | WP_088481823.1 or WP_088482329.1 | -
PGSA120: Phosphatidylglycerol synthase (n-C12:0) | CDP-1,2-didodecanoylglycerol + Glycerol 3-phosphate → CMP + H+ + Phosphatidylglycerophosphate (didodecanoyl, n-C12:0) | cytosol | 2.7.8.5 | WP_088484912.1 | -
PGPP120: Phosphatidylglycerol phosphate phosphatase (n-C14:0) | H2O + Phosphatidylglycerophosphate (didodecanoyl, n-C12:0) → Phosphatidylglycerol (didodecanoyl, n-C12:0) + Phosphate | cytosol | 3.1.3.27 | WP_088482715.1 | -
PSSA120: Phosphatidylserine syntase (n-C12:0) | CDP-1,2-didodecanoylglycerol + L-Serine → CMP + H+ + Phosphatidylserine (didodecanoyl, n-C12:0) | cytosol | 2.7.8.8 | WP_088481882.1 | -
PSD120: Phosphatidylserine decarboxylase (n-C12:0) | H+ + Phosphatidylserine (didodecanoyl, n-C12:0) → CO2 + Phosphatidylethanolamine (didodecanoyl, n-C12:0) | cytosol | 4.1.1.65 | WP_088482564.1 | -
PAPA120: Phosphatidate phosphatase (n-C12:0) | H2O + 1,2-didodecanoyl-sn-glycerol 3-phosphate → 1,2-Diacyl-sn-glycerol (didodecanoyl, n-C12:0) + Phosphate | cytosol | - | - | -
DAGK120: Diacylglycerol kinase (n-C12:0) | 1,2-Diacyl-sn-glycerol (didodecanoyl, n-C12:0) + ATP → ADP + H+ + 1,2-didodecanoyl-sn-glycerol 3-phosphate | cytosol | - | WP_088483539.1 or WP_088485513.1 | -
ACPPAT140: Acyl-(acyl carrier protein):phosphate acyltransferase (C14:0) | H+ + Myristoyl-ACP (n-C14:0ACP) + Phosphate → Acyl carrier protein + Tetradecanoyl-phosphate (n-C14:0) | cytosol | - | WP_088483626.1 or (WP_056204266.1 and WP_088483626.1) | -
APG3PAT140: Acyl-phosphate:glycerol-3-phosphate acyltransferase (C14:0) | Glycerol 3-phosphate + Tetradecanoyl-phosphate (n-C14:0) → 1-tetradecanoyl-sn-glycerol 3-phosphate + H+ + Phosphate | cytosol | - | WP_088483931.1 | -
AGPAT140: 1-tetradecanoyl-sn-glycerol 3-phosphate O-acyltransferase (n-C14:0) | 1-tetradecanoyl-sn-glycerol 3-phosphate + Myristoyl-ACP (n-C14:0ACP) → Acyl carrier protein + 1,2-ditetradecanoyl-sn-glycerol 3-phosphate | cytosol | 2.3.1.51 | WP_088486124.1 | -
DASYN140: CDP-diacylglycerol synthetase (n-C14:0) | CTP + H+ + 1,2-ditetradecanoyl-sn-glycerol 3-phosphate → CDP-1,2-ditetradecanoylglycerol + Diphosphate | cytosol | 2.7.7.41 | WP_088482329.1 | -
PGSA140: Phosphatidylglycerol synthase (n-C14:0) | CDP-1,2-ditetradecanoylglycerol + Glycerol 3-phosphate → CMP + H+ + Phosphatidylglycerophosphate (ditetradecanoyl, n-C14:0) | cytosol | - | WP_088484912.1 | -
PSSA140: Phosphatidylserine syntase (n-C14:0) | CDP-1,2-ditetradecanoylglycerol + L-Serine → CMP + H+ + Phosphatidylserine (ditetradecanoyl, n-C14:0) | cytosol | - | - | -
PSD140: Phosphatidylserine decarboxylase (n-C14:0) | H+ + Phosphatidylserine (ditetradecanoyl, n-C14:0) → CO2 + Phosphatidylethanolamine (ditetradecanoyl, n-C14:0) | cytosol | - | WP_088482564.1 | -
PAPA140: Phosphatidate phosphatase (n-C14:0) | H2O + 1,2-ditetradecanoyl-sn-glycerol 3-phosphate → 1,2-Diacyl-sn-glycerol (ditetradecanoyl, n-C14:0) + Phosphate | cytosol | - | - | -
DAGK140: Diacylglycerol kinase (n-C14:0) | 1,2-Diacyl-sn-glycerol (ditetradecanoyl, n-C14:0) + ATP → ADP + H+ + 1,2-ditetradecanoyl-sn-glycerol 3-phosphate | cytosol | - | WP_088483539.1 or WP_088485513.1 | -
ACPPAT141: Acyl-(acyl carrier protein):phosphate acyltransferase (C14:1) | H+ + Phosphate + Cis-tetradec-7-enoyl-[acyl-carrier protein] (n-C14:1) → Acyl carrier protein + Tetradecanoyl-phosphate (n-C14:1) | cytosol | - | WP_088483626.1 or (WP_056204266.1 and WP_088483626.1) | -
APG3PAT141: Acyl-phosphate:glycerol-3-phosphate acyltransferase (C14:1) | Glycerol 3-phosphate + Tetradecanoyl-phosphate (n-C14:1) → 1-tetradec-7-enoyl-sn-glycerol 3-phosphate + H+ + Phosphate | cytosol | - | WP_088483931.1 | -
AGPAT141: 1-tetradec-7-enoyl-sn-glycerol 3-phosphate O-acyltransferase (n-C14:1) | 1-tetradec-7-enoyl-sn-glycerol 3-phosphate + Cis-tetradec-7-enoyl-[acyl-carrier protein] (n-C14:1) → Acyl carrier protein + 1,2-ditetradec-7-enoyl-sn-glycerol 3-phosphate | cytosol | 2.3.1.51 | WP_088486124.1 | -
DASYN141: CDP-diacylglycerol synthetase (n-C14:1) | CTP + H+ + 1,2-ditetradec-7-enoyl-sn-glycerol 3-phosphate → CDP-1,2-ditetradec-7-enoylglycerol + Diphosphate | cytosol | 2.7.7.41 | WP_088482329.1 | -
PGSA141: Phosphatidylglycerol synthase (n-C14:1) | CDP-1,2-ditetradec-7-enoylglycerol + Glycerol 3-phosphate → CMP + H+ + Phosphatidylglycerophosphate (ditetradec-7-enoyl, n-C14:1) | cytosol | - | WP_088484912.1 | -
PSSA141: Phosphatidylserine syntase (n-C14:1) | CDP-1,2-ditetradec-7-enoylglycerol + L-Serine → CMP + H+ + Phosphatidylserine (ditetradec-7-enoyl, n-C14:1) | cytosol | - | - | -
PSD141: Phosphatidylserine decarboxylase (n-C14:1) | H+ + Phosphatidylserine (ditetradec-7-enoyl, n-C14:1) → CO2 + Phosphatidylethanolamine (ditetradec-7-enoyl, n-C14:1) | cytosol | - | WP_088482564.1 | -
PAPA141: Phosphatidate phosphatase (n-C14:1) | H2O + 1,2-ditetradec-7-enoyl-sn-glycerol 3-phosphate → 1,2-Diacyl-sn-glycerol (ditetradec-7-enoyl, n-C14:1) + Phosphate | cytosol | - | - | -
DAGK141: Diacylglycerol kinase (n-C14:1) | 1,2-Diacyl-sn-glycerol (ditetradec-7-enoyl, n-C14:1) + ATP → ADP + H+ + 1,2-ditetradec-7-enoyl-sn-glycerol 3-phosphate | cytosol | - | WP_088483539.1 or WP_088485513.1 | -
ACPPAT160: Acyl-(acyl carrier protein):phosphate acyltransferase (C16:0) | H+ + Palmitoyl-ACP (n-C16:0ACP) + Phosphate → Acyl carrier protein + Hexadecanoyl-phosphate (n-C16:0) | cytosol | - | WP_088483626.1 or (WP_056204266.1 and WP_088483626.1) | -
APG3PAT160: Acyl-phosphate:glycerol-3-phosphate acyltransferase (C16:0) | Glycerol 3-phosphate + Hexadecanoyl-phosphate (n-C16:0) → 1-hexadecanoyl-sn-glycerol 3-phosphate + H+ + Phosphate | cytosol | - | WP_088483931.1 | -
AGPAT160: 1-hexadecanoyl-sn-glycerol 3-phosphate O-acyltransferase (n-C16:0) | 1-hexadecanoyl-sn-glycerol 3-phosphate + Palmitoyl-ACP (n-C16:0ACP) → Acyl carrier protein + 1,2-dihexadecanoyl-sn-glycerol 3-phosphate | cytosol | 2.3.1.51 | WP_088481348.1 or WP_088486124.1 | -
DASYN160: CDP-diacylglycerol synthetase (n-C16:0) | CTP + H+ + 1,2-dihexadecanoyl-sn-glycerol 3-phosphate → CDP-1,2-dihexadecanoylglycerol + Diphosphate | cytosol | 2.7.7.41 | WP_088481823.1 or WP_088482329.1 | -
PGSA160: Phosphatidylglycerol synthase (n-C16:0) | CDP-1,2-dihexadecanoylglycerol + Glycerol 3-phosphate → CMP + H+ + Phosphatidylglycerophosphate (dihexadecanoyl, n-C16:0) | cytosol | 2.7.8.5 | WP_088484912.1 | -
PGPP160: Phosphatidylglycerol phosphate phosphatase (n-C16:0) | H2O + Phosphatidylglycerophosphate (dihexadecanoyl, n-C16:0) → Phosphatidylglycerol (dihexadecanoyl, n-C16:0) + Phosphate | cytosol | 3.1.3.27 | WP_088482715.1 | -
PSSA160: Phosphatidylserine syntase (n-C16:0) | CDP-1,2-dihexadecanoylglycerol + L-Serine → CMP + H+ + Phosphatidylserine (dihexadecanoyl, n-C16:0) | cytosol | 2.7.8.8 | WP_088481882.1 | -
PSD160: Phosphatidylserine decarboxylase (n-C16:0) | H+ + Phosphatidylserine (dihexadecanoyl, n-C16:0) → CO2 + Phosphatidylethanolamine (dihexadecanoyl, n-C16:0) | cytosol | 4.1.1.65 | WP_088482564.1 | -
PAPA160: Phosphatidate phosphatase (n-C16:0) | H2O + 1,2-dihexadecanoyl-sn-glycerol 3-phosphate → 1,2-Diacyl-sn-glycerol (dihexadecanoyl, n-C16:0) + Phosphate | cytosol | 3.1.3.4 | - | -
DAGK160: Diacylglycerol kinase (n-C16:0) | 1,2-Diacyl-sn-glycerol (dihexadecanoyl, n-C16:0) + ATP → ADP + H+ + 1,2-dihexadecanoyl-sn-glycerol 3-phosphate | cytosol | 2.7.1.107 | WP_088483539.1 or WP_088485513.1 | -
ACPPAT161: Acyl-(acyl carrier protein):phosphate acyltransferase (C16:1) | H+ + Cis-hexadec-9-enoyl-[acyl-carrier protein] (n-C16:1) + Phosphate → Acyl carrier protein + Hexadecanoyl-phosphate (n-C16:1) | cytosol | - | WP_088483626.1 or (WP_056204266.1 and WP_088483626.1) | -
APG3PAT161: Acyl-phosphate:glycerol-3-phosphate acyltransferase (C16:1) | Glycerol 3-phosphate + Hexadecanoyl-phosphate (n-C16:1) → 1-hexadec-9-enoyl-sn-glycerol 3-phosphate + H+ + Phosphate | cytosol | - | WP_088483931.1 | -
AGPAT161: 1-hexadec-7-enoyl-sn-glycerol 3-phosphate O-acyltransferase (n-C16:1) | 1-hexadec-9-enoyl-sn-glycerol 3-phosphate + Cis-hexadec-9-enoyl-[acyl-carrier protein] (n-C16:1) → Acyl carrier protein + 1,2-dihexadec-9-enoyl-sn-glycerol 3-phosphate | cytosol | 2.3.1.51 | WP_088486124.1 | -
DASYN161: CDP-diacylglycerol synthetase (n-C16:1) | CTP + H+ + 1,2-dihexadec-9-enoyl-sn-glycerol 3-phosphate → CDP-1,2-dihexadec-9-enoylglycerol + Diphosphate | cytosol | 2.7.7.41 | WP_088481823.1 or WP_088482329.1 | -
PGSA161: Phosphatidylglycerol synthase (n-C16:1) | CDP-1,2-dihexadec-9-enoylglycerol + Glycerol 3-phosphate → CMP + H+ + Phosphatidylglycerophosphate (dihexadec-9-enoyl, n-C16:1) | cytosol | 2.7.8.5 | WP_088484912.1 | -
PGPP161: Phosphatidylglycerol phosphate phosphatase (n-C16:1) | H2O + Phosphatidylglycerophosphate (dihexadec-9-enoyl, n-C16:1) → Phosphatidylglycerol (dihexadec-9-enoyl, n-C16:1) + Phosphate | cytosol | 3.1.3.27 | WP_088482715.1 | -
PSSA161: Phosphatidylserine syntase (n-C16:1) | CDP-1,2-dihexadec-9-enoylglycerol + L-Serine → CMP + H+ + Phosphatidylserine (dihexadec-9-enoyl, n-C16:1) | cytosol | 2.7.8.8 | WP_088481882.1 | -
PSD161: Phosphatidylserine decarboxylase (n-C16:1) | H+ + Phosphatidylserine (dihexadec-9-enoyl, n-C16:1) → CO2 + Phosphatidylethanolamine (dihexadec-9enoyl, n-C16:1) | cytosol | 4.1.1.65 | WP_088482564.1 | -
ACPPAT180: Acyl-(acyl carrier protein):phosphate acyltransferase (C18:0) | H+ + Octadecanoyl-ACP (n-C18:0ACP) + Phosphate → Acyl carrier protein + Octadecanoyl-phosphate (n-C18:0) | cytosol | - | WP_088483626.1 or (WP_056204266.1 and WP_088483626.1) | -
APG3PAT180: Acyl-phosphate:glycerol-3-phosphate acyltransferase (C18:0) | Glycerol 3-phosphate + Octadecanoyl-phosphate (n-C18:0) → 1-octadecanoyl-sn-glycerol 3-phosphate + H+ + Phosphate | cytosol | - | WP_088483931.1 | -
AGPAT180: 1-octadecanoyl-sn-glycerol 3-phosphate O-acyltransferase (n-C18:0) | 1-octadecanoyl-sn-glycerol 3-phosphate + Octadecanoyl-ACP (n-C18:0ACP) → Acyl carrier protein + 1,2-dioctadecanoyl-sn-glycerol 3-phosphate | cytosol | 2.3.1.51 | WP_088486124.1 | -
DASYN180: CDP-diacylglycerol synthetase (n-C18:0) | CTP + H+ + 1,2-dioctadecanoyl-sn-glycerol 3-phosphate → CDP-1,2-dioctadecanoylglycerol + Diphosphate | cytosol | 2.7.7.41 | WP_088481823.1 or WP_088482329.1 | -
PGSA180: Phosphatidylglycerol synthase (n-C18:0) | CDP-1,2-dioctadecanoylglycerol + Glycerol 3-phosphate → CMP + H+ + Phosphatidylglycerophosphate (dioctadecanoyl, n-C18:0) | cytosol | 2.7.8.5 | WP_088484912.1 | -
PGPP180: Phosphatidylglycerol phosphate phosphatase (n-C18:0) | H2O + Phosphatidylglycerophosphate (dioctadecanoyl, n-C18:0) → Phosphatidylglycerol (dioctadecanoyl, n-C18:0) + Phosphate | cytosol | 3.1.3.27 | WP_088482715.1 | -
PSSA180: Phosphatidylserine syntase (n-C18:0) | CDP-1,2-dioctadecanoylglycerol + L-Serine → CMP + H+ + Phosphatidylserine (dioctadecanoyl, n-C18:0) | cytosol | 2.7.8.8 | WP_088481882.1 | -
PSD180: Phosphatidylserine decarboxylase (n-C18:0) | H+ + Phosphatidylserine (dioctadecanoyl, n-C18:0) → CO2 + Phosphatidylethanolamine (dioctadecanoyl, n-C18:0) | cytosol | 4.1.1.65 | WP_088482564.1 | -
PAPA180: Phosphatidate phosphatase (n-C18:0) | H2O + 1,2-dioctadecanoyl-sn-glycerol 3-phosphate → 1,2-Diacyl-sn-glycerol (dioctadecanoyl, n-C18:0) + Phosphate | cytosol | - | - | -
DAGK180: Diacylglycerol kinase (n-C18:0) | 1,2-Diacyl-sn-glycerol (dioctadecanoyl, n-C18:0) + ATP → ADP + H+ + 1,2-dioctadecanoyl-sn-glycerol 3-phosphate | cytosol | - | WP_088483539.1 or WP_088485513.1 | -
ACPPAT181: Acyl-(acyl carrier protein):phosphate acyltransferase (C18:1) | H+ + Cis-octadec-11-enoyl-[acyl-carrier protein] (n-C18:1) + Phosphate → Acyl carrier protein + Octadecanoyl-phosphate (n-C18:1) | cytosol | - | WP_088483626.1 or (WP_056204266.1 and WP_088483626.1) | -
APG3PAT181: Acyl-phosphate:glycerol-3-phosphate acyltransferase (C18:1) | Glycerol 3-phosphate + Octadecanoyl-phosphate (n-C18:1) → 1-octadec-11-enoyl-sn-glycerol 3-phosphate + H+ + Phosphate | cytosol | - | WP_088483931.1 | -
AGPAT181: 1-octadec-7-enoyl-sn-glycerol 3-phosphate O-acyltransferase (n-C18:1) | 1-octadec-11-enoyl-sn-glycerol 3-phosphate + Cis-octadec-11-enoyl-[acyl-carrier protein] (n-C18:1) → Acyl carrier protein + 1,2-dioctadec-11-enoyl-sn-glycerol 3-phosphate | cytosol | 2.3.1.51 | WP_088486124.1 | -
DASYN181: CDP-diacylglycerol synthetase (n-C18:1) | CTP + H+ + 1,2-dioctadec-11-enoyl-sn-glycerol 3-phosphate → CDP-1,2-dioctadec-11-enoylglycerol + Diphosphate | cytosol | 2.7.7.41 | WP_088481823.1 or WP_088482329.1 | -
PGSA181: Phosphatidylglycerol synthase (n-C18:1) | CDP-1,2-dioctadec-11-enoylglycerol + Glycerol 3-phosphate → CMP + H+ + Phosphatidylglycerophosphate (dioctadec-11-enoyl, n-C18:1) | cytosol | 2.7.8.5 | WP_088484912.1 | -
PGPP181: Phosphatidylglycerol phosphate phosphatase (n-C18:1) | H2O + Phosphatidylglycerophosphate (dioctadec-11-enoyl, n-C18:1) → Phosphatidylglycerol (dioctadec-11-enoyl, n-C18:1) + Phosphate | cytosol | 3.1.3.27 | WP_088482715.1 | -
PSSA181: Phosphatidylserine syntase (n-C18:1) | CDP-1,2-dioctadec-11-enoylglycerol + L-Serine → CMP + H+ + Phosphatidylserine (dioctadec-11-enoyl, n-C18:1) | cytosol | 2.7.8.8 | WP_088481882.1 | -
PSD181: Phosphatidylserine decarboxylase (n-C18:1) | H+ + Phosphatidylserine (dioctadec-11-enoyl, n-C18:1) → CO2 + Phosphatidylethanolamine (dioctadec-11-enoyl, n-C18:1) | cytosol | 4.1.1.65 | WP_088482564.1 | -
DAGK161: Diacylglycerol kinase (n-C16:1) | 1,2-Diacyl-sn-glycerol (dihexadec-9-enoyl, n-C16:1) + ATP → ADP + H+ + 1,2-dihexadec-9-enoyl-sn-glycerol 3-phosphate | cytosol | - | WP_088483539.1 or WP_088485513.1 | -
DAGK181: Diacylglycerol kinase (n-C18:1) | 1,2-Diacyl-sn-glycerol (dioctadec-11-enoyl, n-C18:1) + ATP → ADP + H+ + 1,2-dioctadec-11-enoyl-sn-glycerol 3-phosphate | cytosol | - | WP_088483539.1 or WP_088485513.1 | -
LPLIPAL2A141: Lysophospholipase L2 (2-acylglycerophosphotidate, n-C14:1) | 2-tetradec-7-enoyl-sn-glycerol 3-phosphate + H2O → Glycerol 3-phosphate + 2 H+ + Tetradecenoate (n-C14:1) | cytosol | 3.1.1.5 | - | -
G3PD1: Glycerol-3-phosphate dehydrogenase (NAD) | Glycerol 3-phosphate + NAD+ ⇌ Dihydroxyacetone phosphate + H+ + NADH | cytosol | 1.1.1.94 | WP_088484937.1 | -
G3PD2_1: Glycerol-3-phosphate dehydrogenase (NADP) | Dihydroxyacetone phosphate + H+ + NADPH → Glycerol 3-phosphate + NADP+ | cytosol | 1.1.1.94 | WP_088482451.1 | -
2AGPEAT141: 2-acyl-glycerophospho-ethanolamine acyltransferase (n-C14:1) | 2-Acyl-sn-glycero-3-phosphoethanolamine (n-C14:1) + ATP + Tetradecenoate (n-C14:1) → AMP + Phosphatidylethanolamine (ditetradec-7-enoyl, n-C14:1) + Diphosphate | cytosol | - | WP_088482330.1 or WP_088482545.1 | -
2AGPGAT141: 2-acyl-glycerophospho-glycerol acyltransferase (n-C14:1) | 2-Acyl-sn-glycero-3-phosphoglycerol (n-C14:1) + ATP + Tetradecenoate (n-C14:1) → AMP + Phosphatidylglycerol (ditetradec-7-enoyl, n-C14:1) + Diphosphate | cytosol | - | WP_088482330.1 or WP_088482545.1 | -
LPLIPAL2E120: Lysophospholipase L2 (2-acylglycerophosphoethanolamine, n-C12:0) | 2-Acyl-sn-glycero-3-phosphoethanolamine (n-C12:0) + H2O → Dodecanoate (n-C12:0) + Sn-Glycero-3-phosphoethanolamine + H+ | cytosol | - | - | -
2AGPEAT120: 2-acyl-glycerophospho-ethanolamine acyltransferase (n-C12:0) | 2-Acyl-sn-glycero-3-phosphoethanolamine (n-C12:0) + ATP + Dodecanoate (n-C12:0) → AMP + Phosphatidylethanolamine (didodecanoyl, n-C12:0) + Diphosphate | cytosol | - | WP_088482330.1 or WP_088482545.1 | -
2AGPGAT120: 2-acyl-glycerophospho-glycerol acyltransferase (n-C12:0) | 2-Acyl-sn-glycero-3-phosphoglycerol (n-C12:0) + ATP + Dodecanoate (n-C12:0) → AMP + Phosphatidylglycerol (didodecanoyl, n-C12:0) + Diphosphate | cytosol | - | WP_088482330.1 or WP_088482545.1 | -
GPDDA2: Glycerophosphodiester phosphodiesterase (Glycerophosphoethanolamine) | Sn-Glycero-3-phosphoethanolamine + H2O → Ethanolamine + Glycerol 3-phosphate + H+ | cytosol | 3.1.4.46 | WP_088482672.1 or WP_088483685.1 | -
LPLIPAL2E140: Lysophospholipase L2 (2-acylglycerophosphoethanolamine, n-C14:0) | 2-Acyl-sn-glycero-3-phosphoethanolamine (n-C14:0) + H2O → Sn-Glycero-3-phosphoethanolamine + H+ + Tetradecanoate (n-C14:0) | cytosol | - | - | -
2AGPEAT140: 2-acyl-glycerophospho-ethanolamine acyltransferase (n-C14:0) | 2-Acyl-sn-glycero-3-phosphoethanolamine (n-C14:0) + ATP + Tetradecanoate (n-C14:0) → AMP + Phosphatidylethanolamine (ditetradecanoyl, n-C14:0) + Diphosphate | cytosol | - | WP_088482330.1 or WP_088482545.1 | -
2AGPGAT140: 2-acyl-glycerophospho-glycerol acyltransferase (n-C14:0) | 2-Acyl-sn-glycero-3-phosphoglycerol (n-C14:0) + ATP + Tetradecanoate (n-C14:0) → AMP + Phosphatidylglycerol (ditetradecanoyl, n-C14:0) + Diphosphate | cytosol | - | WP_088482330.1 or WP_088482545.1 | -
LPLIPAL2E141: Lysophospholipase L2 (2-acylglycerophosphoethanolamine, n-C14:1) | 2-Acyl-sn-glycero-3-phosphoethanolamine (n-C14:1) + H2O → Sn-Glycero-3-phosphoethanolamine + H+ + Tetradecenoate (n-C14:1) | cytosol | - | - | -
LPLIPAL2E160: Lysophospholipase L2 (2-acylglycerophosphoethanolamine, n-C16:0) | 2-Acyl-sn-glycero-3-phosphoethanolamine (n-C16:0) + H2O → Sn-Glycero-3-phosphoethanolamine + H+ + Hexadecanoate (n-C16:0) | cytosol | 3.1.1.5 | WP_088483511.1 | -
2AGPEAT160: 2-acyl-glycerophospho-ethanolamine acyltransferase (n-C16:0) | 2-Acyl-sn-glycero-3-phosphoethanolamine (n-C16:0) + ATP + Hexadecanoate (n-C16:0) → AMP + Phosphatidylethanolamine (dihexadecanoyl, n-C16:0) + Diphosphate | cytosol | 2.3.1.40 | WP_088482330.1 or WP_088482545.1 | -
2AGPGAT160: 2-acyl-glycerophospho-glycerol acyltransferase (n-C16:0) | 2-Acyl-sn-glycero-3-phosphoglycerol (n-C16:0) + ATP + Hexadecanoate (n-C16:0) → AMP + Phosphatidylglycerol (dihexadecanoyl, n-C16:0) + Diphosphate | cytosol | - | WP_088482330.1 or WP_088482545.1 | -
LPLIPAL2E161: Lysophospholipase L2 (2-acylglycerophosphoethanolamine, n-C16:1) | 2-Acyl-sn-glycero-3-phosphoethanolamine (n-C16:1) + H2O → Sn-Glycero-3-phosphoethanolamine + H+ + Hexadecenoate (n-C16:1) | cytosol | - | - | -
2AGPEAT161: 2-acyl-glycerophospho-ethanolamine acyltransferase (n-C16:1) | 2-Acyl-sn-glycero-3-phosphoethanolamine (n-C16:1) + ATP + Hexadecenoate (n-C16:1) → AMP + Phosphatidylethanolamine (dihexadec-9enoyl, n-C16:1) + Diphosphate | cytosol | - | WP_088482330.1 or WP_088482545.1 | -
2AGPGAT161: 2-acyl-glycerophospho-glycerol acyltransferase (n-C16:1) | 2-Acyl-sn-glycero-3-phosphoglycerol (n-C16:1) + ATP + Hexadecenoate (n-C16:1) → AMP + Phosphatidylglycerol (dihexadec-9-enoyl, n-C16:1) + Diphosphate | cytosol | - | WP_088482330.1 or WP_088482545.1 | -
LPLIPAL2E180: Lysophospholipase L2 (2-acylglycerophosphoethanolamine, n-C18:0) | 2-Acyl-sn-glycero-3-phosphoethanolamine (n-C18:0) + H2O → Sn-Glycero-3-phosphoethanolamine + H+ + Octadecanoate (n-C18:0) | cytosol | 3.1.1.5 | WP_088483511.1 | -
2AGPEAT180: 2-acyl-glycerophospho-ethanolamine acyltransferase (n-C18:0) | 2-Acyl-sn-glycero-3-phosphoethanolamine (n-C18:0) + ATP + Octadecanoate (n-C18:0) → AMP + Phosphatidylethanolamine (dioctadecanoyl, n-C18:0) + Diphosphate | cytosol | 2.3.1.40 | WP_088482330.1 or WP_088482545.1 | -
2AGPGAT180: 2-acyl-glycerophospho-glycerol acyltransferase (n-C18:0) | 2-Acyl-sn-glycero-3-phosphoglycerol (n-C18:0) + ATP + Octadecanoate (n-C18:0) → AMP + Phosphatidylglycerol (dioctadecanoyl, n-C18:0) + Diphosphate | cytosol | - | WP_088482330.1 or WP_088482545.1 | -
LPLIPAL2E181: Lysophospholipase L2 (2-acylglycerophosphoethanolamine, n-C18:1) | 2-Acyl-sn-glycero-3-phosphoethanolamine (n-C18:1) + H2O → Sn-Glycero-3-phosphoethanolamine + H+ + Octadecenoate (n-C18:1) | cytosol | - | - | -
2AGPEAT181: 2-acyl-glycerophospho-ethanolamine acyltransferase (n-C18:1) | 2-Acyl-sn-glycero-3-phosphoethanolamine (n-C18:1) + ATP + Octadecenoate (n-C18:1) → AMP + Phosphatidylethanolamine (dioctadec-11-enoyl, n-C18:1) + Diphosphate | cytosol | - | WP_088482330.1 or WP_088482545.1 | -
2AGPGAT181: 2-acyl-glycerophospho-glycerol acyltransferase (n-C18:1) | 2-Acyl-sn-glycero-3-phosphoglycerol (n-C18:1) + ATP + Octadecenoate (n-C18:1) → AMP + Phosphatidylglycerol (dioctadec-11-enoyl, n-C18:1) + Diphosphate | cytosol | - | WP_088482330.1 or WP_088482545.1 | -
LPLIPAL2G120: Lysophospholipase L2 (2-acylglycerophosphoglycerol, n-C12:0) | 2-Acyl-sn-glycero-3-phosphoglycerol (n-C12:0) + H2O → Dodecanoate (n-C12:0) + Glycerophosphoglycerol + H+ | cytosol | - | - | -
GPDDA4: Glycerophosphodiester phosphodiesterase (Glycerophosphoglycerol) | Glycerophosphoglycerol + H2O → Glycerol + Glycerol 3-phosphate + H+ | cytosol | 3.1.4.46 | WP_088483685.1 | -
LPLIPAL2G141: Lysophospholipase L2 (2-acylglycerophosphoglycerol, n-C14:1) | 2-Acyl-sn-glycero-3-phosphoglycerol (n-C14:1) + H2O → Glycerophosphoglycerol + H+ + Tetradecenoate (n-C14:1) | cytosol | - | - | -
PGPP120pp: Phosphatidylglycerol phosphate phosphatase (periplasm, n-C14:0) | H2O + Phosphatidylglycerophosphate (didodecanoyl, n-C12:0) → Phosphatidylglycerol (didodecanoyl, n-C12:0) + Phosphate | periplasm | 3.1.3.27 | WP_088482715.1 | -
PLIPA1G120pp: Phospholipase A1 (phosphatidylglycerol, n-C12:0) (periplasm) | H2O + Phosphatidylglycerol (didodecanoyl, n-C12:0) → 2-Acyl-sn-glycero-3-phosphoglycerol (n-C12:0) + Dodecanoate (n-C12:0) + H+ | periplasm | - | - | -
PGPP140pp: Phosphatidylglycerol phosphate phosphatase (periplasm, n-C14:0) | H2O + Phosphatidylglycerophosphate (ditetradecanoyl, n-C14:0) → Phosphatidylglycerol (ditetradecanoyl, n-C14:0) + Phosphate | periplasm | - | - | -
CLPNS140pp: Cardiolipin synthase (periplasmic, n-C14:0) | 2 Phosphatidylglycerol (ditetradecanoyl, n-C14:0) ⇌ Cardiolipin (tetratetradecanoyl, n-C14:0) + Glycerol | periplasm | - | WP_088481560.1 or WP_088483729.1 or WP_088483874.1 or WP_088486158.1 | -
CLPNH140pp: Cardiolipin hydrolase (periplasm, n-C14:0) | Cardiolipin (tetratetradecanoyl, n-C14:0) + H2O → H+ + 1,2-ditetradecanoyl-sn-glycerol 3-phosphate + Phosphatidylglycerol (ditetradecanoyl, n-C14:0) | periplasm | - | - | -
PLIPA2A140pp: Phospholipase A2 (phosphatidate, n-C14:0) (periplasm) | H2O + 1,2-ditetradecanoyl-sn-glycerol 3-phosphate → 1-tetradecanoyl-sn-glycerol 3-phosphate + H+ + Tetradecanoate (n-C14:0) | periplasm | 3.1.1.4 | - | -
LPLIPAL1A140pp: Lysophospholipase L1 (2-acylglycerophosphotidate, n-C14:0) (periplasm) | 1-tetradecanoyl-sn-glycerol 3-phosphate + H2O → Glycerol 3-phosphate + H+ + Tetradecanoate (n-C14:0) | periplasm | 3.1.1.5 | WP_088483561.1 | -
PLIPA1G140pp: Phospholipase A1 (phosphatidylglycerol, n-C14:0) (periplasm) | H2O + Phosphatidylglycerol (ditetradecanoyl, n-C14:0) → 2-Acyl-sn-glycero-3-phosphoglycerol (n-C14:0) + H+ + Tetradecanoate (n-C14:0) | periplasm | - | - | -
CLPNS160pp: Cardiolipin synthase (periplasmic, n-C16:0) | 2 Phosphatidylglycerol (dihexadecanoyl, n-C16:0) ⇌ Cardiolipin (tetrahexadecanoyl, n-C16:0) + Glycerol | periplasm | - | WP_088481560.1 or WP_088483729.1 or WP_088483874.1 or WP_088486158.1 | -
CLPNH160pp: Cardiolipin hydrolase (periplasm, n-C16:0) | Cardiolipin (tetrahexadecanoyl, n-C16:0) + H2O → H+ + 1,2-dihexadecanoyl-sn-glycerol 3-phosphate + Phosphatidylglycerol (dihexadecanoyl, n-C16:0) | periplasm | - | - | -
PLIPA2A160pp: Phospholipase A2 (phosphatidate, n-C16:0) (periplasm) | H2O + 1,2-dihexadecanoyl-sn-glycerol 3-phosphate → 1-hexadecanoyl-sn-glycerol 3-phosphate + H+ + Hexadecanoate (n-C16:0) | periplasm | 3.1.1.4 | - | -
LPLIPAL1A160pp: Lysophospholipase L1 (2-acylglycerophosphotidate, n-C16:0) (periplasm) | 1-hexadecanoyl-sn-glycerol 3-phosphate + H2O → Glycerol 3-phosphate + H+ + Hexadecanoate (n-C16:0) | periplasm | 3.1.1.5 | WP_088483561.1 | -
PLIPA1G160pp: Phospholipase A1 (phosphatidylglycerol, n-C16:0) (periplasm) | H2O + Phosphatidylglycerol (dihexadecanoyl, n-C16:0) → 2-Acyl-sn-glycero-3-phosphoglycerol (n-C16:0) + H+ + Hexadecanoate (n-C16:0) | periplasm | - | - | -
CLPNS161pp: Cardiolipin synthase (periplasmic, n-C16:1) | 2 Phosphatidylglycerol (dihexadec-9-enoyl, n-C16:1) ⇌ Cardiolipin (tetrahexadec-9-enoyl, n-C16:1) + Glycerol | periplasm | - | WP_088481560.1 or WP_088483729.1 or WP_088483874.1 or WP_088486158.1 | -
CLPNH161pp: Cardiolipin hydrolase (periplasm, n-C16:1) | Cardiolipin (tetrahexadec-9-enoyl, n-C16:1) + H2O → H+ + 1,2-dihexadec-9-enoyl-sn-glycerol 3-phosphate + Phosphatidylglycerol (dihexadec-9-enoyl, n-C16:1) | periplasm | - | - | -
PAPA161pp: Phosphatidate phosphatase (periplasmic, n-C16:1) | H2O + 1,2-dihexadec-9-enoyl-sn-glycerol 3-phosphate → 1,2-Diacyl-sn-glycerol (dihexadec-9-enoyl, n-C16:1) + Phosphate | periplasm | - | - | -
PLIPA2A161pp: Phospholipase A2 (phosphatidate, n-C16:1) (periplasm) | H2O + 1,2-dihexadec-9-enoyl-sn-glycerol 3-phosphate → 1-hexadec-9-enoyl-sn-glycerol 3-phosphate + H+ + Hexadecenoate (n-C16:1) | periplasm | - | - | -
LPLIPAL1A161pp: Lysophospholipase L1 (2-acylglycerophosphotidate, n-C16:1) (periplasm) | 1-hexadec-9-enoyl-sn-glycerol 3-phosphate + H2O → Glycerol 3-phosphate + H+ + Hexadecenoate (n-C16:1) | periplasm | - | WP_088483561.1 | -
PLIPA1G161pp: Phospholipase A1 (phosphatidylglycerol, n-C16:1) (periplasm) | H2O + Phosphatidylglycerol (dihexadec-9-enoyl, n-C16:1) → 2-Acyl-sn-glycero-3-phosphoglycerol (n-C16:1) + H+ + Hexadecenoate (n-C16:1) | periplasm | - | - | -
CLPNS180pp: Cardiolipin synthase (periplasmic, n-C18:0) | 2 Phosphatidylglycerol (dioctadecanoyl, n-C18:0) ⇌ Cardiolipin (tetraoctadecanoyl, n-C18:0) + Glycerol | periplasm | - | WP_088481560.1 or WP_088483729.1 or WP_088483874.1 or WP_088486158.1 | -
CLPNH180pp: Cardiolipin hydrolase (periplasm, n-C18:0) | Cardiolipin (tetraoctadecanoyl, n-C18:0) + H2O → H+ + 1,2-dioctadecanoyl-sn-glycerol 3-phosphate + Phosphatidylglycerol (dioctadecanoyl, n-C18:0) | periplasm | - | - | -
PLIPA2A180pp: Phospholipase A2 (phosphatidate, n-C18:0) (periplasm) | H2O + 1,2-dioctadecanoyl-sn-glycerol 3-phosphate → 1-octadecanoyl-sn-glycerol 3-phosphate + H+ + Octadecanoate (n-C18:0) | periplasm | 3.1.1.4 | - | -
LPLIPAL1A180pp: Lysophospholipase L1 (2-acylglycerophosphotidate, n-C18:0) (periplasm) | 1-octadecanoyl-sn-glycerol 3-phosphate + H2O → Glycerol 3-phosphate + H+ + Octadecanoate (n-C18:0) | periplasm | 3.1.1.5 | WP_088483561.1 | -
PLIPA1G180pp: Phospholipase A1 (phosphatidylglycerol, n-C18:0) (periplasm) | H2O + Phosphatidylglycerol (dioctadecanoyl, n-C18:0) → 2-Acyl-sn-glycero-3-phosphoglycerol (n-C18:0) + H+ + Octadecanoate (n-C18:0) | periplasm | - | - | -
CLPNS181pp: Cardiolipin synthase (periplasmic, n-C18:1) | 2 Phosphatidylglycerol (dioctadec-11-enoyl, n-C18:1) ⇌ Cardiolipin (tetraoctadec-11-enoyl, n-C18:1) + Glycerol | periplasm | - | WP_088481560.1 or WP_088483729.1 or WP_088483874.1 or WP_088486158.1 | -
CLPNH181pp: Cardiolipin hydrolase (periplasm, n-C18:1) | Cardiolipin (tetraoctadec-11-enoyl, n-C18:1) + H2O → H+ + 1,2-dioctadec-11-enoyl-sn-glycerol 3-phosphate + Phosphatidylglycerol (dioctadec-11-enoyl, n-C18:1) | periplasm | - | - | -
PAPA181pp: Phosphatidate phosphatase (periplasmic, n-C18:1) | H2O + 1,2-dioctadec-11-enoyl-sn-glycerol 3-phosphate → 1,2-Diacyl-sn-glycerol (dioctadec-11-enoyl, n-C18:1) + Phosphate | periplasm | - | - | -
PLIPA2A181pp: Phospholipase A2 (phosphatidate, n-C18:1) (periplasm) | H2O + 1,2-dioctadec-11-enoyl-sn-glycerol 3-phosphate → 1-octadec-11-enoyl-sn-glycerol 3-phosphate + H+ + Octadecenoate (n-C18:1) | periplasm | - | - | -
LPLIPAL1A181pp: Lysophospholipase L1 (2-acylglycerophosphotidate, n-C18:1) (periplasm) | 1-octadec-11-enoyl-sn-glycerol 3-phosphate + H2O → Glycerol 3-phosphate + H+ + Octadecenoate (n-C18:1) | periplasm | - | WP_088483561.1 | -
PLIPA1G181pp: Phospholipase A1 (phosphatidylglycerol, n-C18:1) (periplasm) | H2O + Phosphatidylglycerol (dioctadec-11-enoyl, n-C18:1) → 2-Acyl-sn-glycero-3-phosphoglycerol (n-C18:1) + H+ + Octadecenoate (n-C18:1) | periplasm | - | - | -
PGPP141pp: Phosphatidylglycerol phosphate phosphatase (periplasm, n-C14:1) | H2O + Phosphatidylglycerophosphate (ditetradec-7-enoyl, n-C14:1) → Phosphatidylglycerol (ditetradec-7-enoyl, n-C14:1) + Phosphate | periplasm | - | - | -
PLIPA1G141pp: Phospholipase A1 (phosphatidylglycerol, n-C14:1) (periplasm) | H2O + Phosphatidylglycerol (ditetradec-7-enoyl, n-C14:1) → 2-Acyl-sn-glycero-3-phosphoglycerol (n-C14:1) + H+ + Tetradecenoate (n-C14:1) | periplasm | - | - | -
PGPP160pp: Phosphatidylglycerol phosphate phosphatase (periplasm, n-C16:0) | H2O + Phosphatidylglycerophosphate (dihexadecanoyl, n-C16:0) → Phosphatidylglycerol (dihexadecanoyl, n-C16:0) + Phosphate | periplasm | 3.1.3.27 | WP_088482715.1 | -
PGPP161pp: Phosphatidylglycerol phosphate phosphatase (periplasm, n-C16:1) | H2O + Phosphatidylglycerophosphate (dihexadec-9-enoyl, n-C16:1) → Phosphatidylglycerol (dihexadec-9-enoyl, n-C16:1) + Phosphate | periplasm | 3.1.3.27 | WP_088482715.1 | -
PGPP180pp: Phosphatidylglycerol phosphate phosphatase (periplasm, n-C18:0) | H2O + Phosphatidylglycerophosphate (dioctadecanoyl, n-C18:0) → Phosphatidylglycerol (dioctadecanoyl, n-C18:0) + Phosphate | periplasm | 3.1.3.27 | WP_088482715.1 | -
PGPP181pp: Phosphatidylglycerol phosphate phosphatase (periplasm, n-C18:1) | H2O + Phosphatidylglycerophosphate (dioctadec-11-enoyl, n-C18:1) → Phosphatidylglycerol (dioctadec-11-enoyl, n-C18:1) + Phosphate | periplasm | 3.1.3.27 | WP_088482715.1 | -
PLIPA1A141pp: Phospholipase A1 (phosphatidate, n-C14:1) (periplasm) | H2O + 1,2-ditetradec-7-enoyl-sn-glycerol 3-phosphate → 2-tetradec-7-enoyl-sn-glycerol 3-phosphate + Tetradecenoate (n-C14:1) | periplasm | 3.1.1.32 | - | -
PLIPA1E120pp: Phospholipase A1 (phosphatidylethanolamine, n-C12:0) (periplasm) | H2O + Phosphatidylethanolamine (didodecanoyl, n-C12:0) → 2-Acyl-sn-glycero-3-phosphoethanolamine (n-C12:0) + Dodecanoate (n-C12:0) + H+ | periplasm | - | - | -
PLIPA1E140pp: Phospholipase A1 (phosphatidylethanolamine, n-C14:0) (periplasm) | H2O + Phosphatidylethanolamine (ditetradecanoyl, n-C14:0) → 2-Acyl-sn-glycero-3-phosphoethanolamine (n-C14:0) + H+ + Tetradecanoate (n-C14:0) | periplasm | - | - | -
PLIPA1E141pp: Phospholipase A1 (phosphatidylethanolamine, n-C14:1) (periplasm) | H2O + Phosphatidylethanolamine (ditetradec-7-enoyl, n-C14:1) → 2-Acyl-sn-glycero-3-phosphoethanolamine (n-C14:1) + H+ + Tetradecenoate (n-C14:1) | periplasm | - | - | -
PLIPA1E160pp: Phospholipase A1 (phosphatidylethanolamine, n-C16:0) (periplasm) | H2O + Phosphatidylethanolamine (dihexadecanoyl, n-C16:0) → 2-Acyl-sn-glycero-3-phosphoethanolamine (n-C16:0) + H+ + Hexadecanoate (n-C16:0) | periplasm | 3.1.1.32 | - | -
PLIPA1E161pp: Phospholipase A1 (phosphatidylethanolamine, n-C16:1) (periplasm) | H2O + Phosphatidylethanolamine (dihexadec-9enoyl, n-C16:1) → 2-Acyl-sn-glycero-3-phosphoethanolamine (n-C16:1) + H+ + Hexadecenoate (n-C16:1) | periplasm | - | - | -
PLIPA1E180pp: Phospholipase A1 (phosphatidylethanolamine, n-C18:0) (periplasm) | H2O + Phosphatidylethanolamine (dioctadecanoyl, n-C18:0) → 2-Acyl-sn-glycero-3-phosphoethanolamine (n-C18:0) + H+ + Octadecanoate (n-C18:0) | periplasm | 3.1.1.32 | - | -
PLIPA1E181pp: Phospholipase A1 (phosphatidylethanolamine, n-C18:1) (periplasm) | H2O + Phosphatidylethanolamine (dioctadec-11-enoyl, n-C18:1) → 2-Acyl-sn-glycero-3-phosphoethanolamine (n-C18:1) + H+ + Octadecenoate (n-C18:1) | periplasm | - | - | -
PLIPA2A120pp: Phospholipase A2 (phosphatidate, n-C12:0) (periplasm) | H2O + 1,2-didodecanoyl-sn-glycerol 3-phosphate → 1-dodecanoyl-sn-glycerol 3-phosphate + Dodecanoate (n-C12:0) + H+ | periplasm | 3.1.1.4 | - | -
LPLIPAL1A120pp: Lysophospholipase L1 (2-acylglycerophosphotidate, n-C12:0) (periplasm) | 1-dodecanoyl-sn-glycerol 3-phosphate + H2O → Dodecanoate (n-C12:0) + Glycerol 3-phosphate + H+ | periplasm | 3.1.1.5 | WP_088483561.1 | -

Genes: WP_088482330.1, WP_088482545.1, WP_088483626.1, WP_056204266.1, WP_088486124.1, WP_088481348.1, WP_088483931.1, WP_088481560.1, WP_088483729.1, WP_088483874.1, WP_088486158.1, WP_088483539.1, WP_088485513.1, WP_088481823.1, WP_088482329.1, WP_088484937.1, WP_088482451.1, WP_088482672.1, WP_088483685.1, WP_088483561.1, WP_088483511.1, WP_088482715.1, WP_088484912.1, WP_088482564.1, WP_088481882.1